Inpp5d
Organism: Mus musculus (translated from human by orthology)
Evidence: text mining, prediction, high-throughput screens or automatic expansion of pathway diagrams; not curated as such by hand
Identifier: Q9ES52
Protein name: Phosphatidylinositol 3,4,5-trisphosphate 5-phosphatase 1

Text-mined or predicted regulation:
- Ubash3b (Ubiquitin-associated and SH3 domain-containing protein B) acts on Inpp5d [REACH; PMID 31399640]
- Fli1 (Friend leukemia integration 1 transcription factor) induces transcription of Inpp5d [ARACNe-GTEx, ExTRI, ReMap, DoRothEA confidence C; PMID 20445019]
- Ikzf2 (Zinc finger protein Helios) induces transcription of Inpp5d [ExTRI; PMID 20602434]
- Irf4 (Interferon regulatory factor 4) induces transcription of Inpp5d [ExTRI, ReMap, DoRothEA confidence D; PMID 21680528]
- Nr0b2 (Nuclear receptor subfamily 0 group B member 2) induces transcription of Inpp5d [ExTRI; PMID 23479228]
- Transcription factors without a cited paper, each regulates transcription of Inpp5d: Adnp, Arid3a, Batf, Bcl11a, Bcl6, Bhlhe22, Bhlhe40, Clock, Ebf1, Elf1, Etv4, Gtf2b, Hes1, Hnf4g, Hsf1, Klf4, Klf5, Meis1, Myb, Nfatc1, Nfkb1, Nfkb2, Pax5, Prdm14, Rbpj, Runx1, Smad1, Sox13, Sp1, Spib, Stat5a, Stat5b, Tcf12, Tcf3, Tcf7, Terf1, Terf2, Yy1, Zeb1, Znf207 [ReMap, DoRothEA confidence D]; Cebpa, Ctcf, Egr1, Fos, Gata2, Hnf4a, Tfap2c, Vdr [PAZAR, DoRothEA confidence D]; Ets1, Gata3 [ARACNe-GTEx, PAZAR, DoRothEA confidence D]; Gata1, Lyl1, Runx3, Tbx21 [ARACNe-GTEx, ReMap, DoRothEA confidence C]; Nfe2, Pou5f1 [HOCOMOCO, ReMap, DoRothEA confidence C]; Spi1 [ARACNe-GTEx, PAZAR, ReMap, DoRothEA confidence B]; Stat1 [PAZAR, ReMap, DoRothEA confidence B]; Tcf4 [ENCODE-proximal]
- Phosphorylation at Tyr868 by Ubash3b [REACH; PMID 31399640]
- Phosphorylation at Tyr1021 by Lyn [REACH, Sparser; PMID 31308061]